1-deoxy-D-xylulose 5-phosphate biosynthesis in Knoellia sinensis KCTC 19936

Class: Metabolic intermediate biosynthesis. Proteins placed by automatic annotation (unreviewed entries).

Sub-pathway: 1-deoxy-D-xylulose 5-phosphate from D-glyceraldehyde 3-phosphate and pyruvate
Step 1 of 1: 1-deoxy-D-xylulose-5-phosphate synthase (EC 2.2.1.7). Genes: dxs (N802_14530, A0A0A0JB51)
  D-glyceraldehyde 3-phosphate + pyruvate + H(+) = 1-deoxy-D-xylulose 5-phosphate + CO2 [RHEA:12605]
